Riboflavin biosynthesis in Rosistilla oblonga

Class: Cofactor biosynthesis. Proteins placed by automatic annotation (unreviewed entries).

Sub-pathway: 2-hydroxy-3-oxobutyl phosphate from D-ribulose 5-phosphate
Step 1 of 1: 3,4-dihydroxy-2-butanone-4-phosphate synthase (EC 4.1.99.12); GTP cyclohydrolase II (EC 3.5.4.25). Genes: ribBA (Mal33_32560, A0A518IVY6)
  D-ribulose 5-phosphate = (2S)-2-hydroxy-3-oxobutyl phosphate + formate + H(+) [RHEA:18457]
  GTP + 4 H2O = 2,5-diamino-6-hydroxy-4-(5-phosphoribosylamino)-pyrimidine + formate + 2 phosphate + 3 H(+) [RHEA:23704]

Sub-pathway: 5-amino-6-(D-ribitylamino)uracil from GTP
Step 2 of 4: diaminohydroxyphosphoribosylaminopyrimidine deaminase (EC 3.5.4.26); 5-amino-6-(5-phosphoribosylamino)uracil reductase (EC 1.1.1.193). Genes: ribD (Mal33_52060, A0A518J1H8)
  2,5-diamino-6-hydroxy-4-(5-phosphoribosylamino)-pyrimidine + H2O + H(+) = 5-amino-6-(5-phospho-D-ribosylamino)uracil + NH4(+) [RHEA:21868]
  5-amino-6-(5-phospho-D-ribitylamino)uracil + NADP(+) = 5-amino-6-(5-phospho-D-ribosylamino)uracil + NADPH + H(+) [RHEA:17845]

Sub-pathway: riboflavin from 2-hydroxy-3-oxobutyl phosphate and 5-amino-6-(D-ribitylamino)uracil
Step 1 of 2: 6,7-dimethyl-8-ribityllumazine synthase (EC 2.5.1.78). Genes: ribH (Mal33_34430, A0A518IWH6)
  (2S)-2-hydroxy-3-oxobutyl phosphate + 5-amino-6-(D-ribitylamino)uracil = 6,7-dimethyl-8-(1-D-ribityl)lumazine + phosphate + 2 H2O + H(+) [RHEA:26152]
